Oryza sativa japonica: enzymatic reactions outside pathways, EC 5.3

Source: OryzaCyc

Reactions:
- vinylacetyl-CoA => crotonyl-CoA (EC 5.3.3.3; VINYLACETYL-COA-DELTA-ISOMERASE-RXN)
   enzyme: vinylacetyl-CoA Delta-isomerase, encoded by Os08g0241600, Os02g0176900, Os09g0327400, Os04g0658000, Os01g0658700, Os04g0603000
- 3-phenyl-2-oxopropanoate <=> enol-phenylpyruvate (EC 5.3.2.1; PHENYLPYRUVATE-TAUTOMERASE-RXN; spontaneous)
   enzyme: phenylpyruvate tautomerase, encoded by Os11g0107500, Os06g0699500, Os12g0107500
- hexulose 6-phosphate <=> β-D-fructofuranose 6-phosphate (EC 5.3.1.27; R12-RXN)
   enzyme: 6-phospho-3-hexuloisomerase, encoded by Os04g0568600
- (E)-prop-1-en-1-SO-peroxol => (Z)-propanethial oxide (EC 5.3.99.12; RXN-8911)
   enzyme: lachrymatory-factor synthase, encoded by Os01g0198900, Os01g0199300, Os05g0201700, Os01g0724700, Os05g0202300
- (E)-alk-1-en-1-SO-peroxol => (Z)-alkanethial oxide (EC 5.3.99.12; RXN-22459)
   enzyme: lachrymatory-factor synthase, encoded by Os01g0198900, Os01g0199300, Os05g0201700, Os01g0724700, Os05g0202300
- (3E,5Z)-tetradeca-3,5-dienoyl-CoA <=> (2E,4E)-tetradeca-2,4-dienoyl-CoA (EC 5.3.3.21; RXN-14714)
   enzyme: Delta(3,5)-Delta(2,4)-dienoyl-CoA isomerase, encoded by Os01g0925200
- prostaglandin H2 => prostaglandin E2 (EC 5.3.99.3; PROSTAGLANDIN-E-SYNTHASE-RXN)
   enzyme: prostaglandin-E synthase, encoded by Os04g0244400
- α-D-xylopyranose <=> α-D-xylulofuranose (EC 5.3.1.5; XYLISOM-RXN)
   enzyme: xylose isomerase, encoded by Os07g0669100
- oxaloacetate <=> enol-oxaloacetate (EC 5.3.2.2; OXALOACETATE-TAUTOMERASE-RXN)
   enzyme: oxaloacetate tautomerase, encoded by Os03g0829000, Os03g0421700
- prostaglandin H2 => thromboxane A2 (EC 5.3.99.5; THROMBOXANE-A-SYNTHASE-RXN)
   enzyme: thromboxane-A synthase, encoded by Os06g0565100, Os01g0701500, Os02g0221900, Os01g0701400, Os01g0700900
